AGORA2 Clostridium chauvoei JF4335: Pentose phosphate pathway
Organism: Clostridium chauvoei JF4335
14 reactions and 18 genes.

1. Deoxyribokinase, EC 2.7.1.15
   ATP + 2-deoxy-D-ribose => 2-deoxy-D-ribose 5-phosphate(2-) + ADP + proton  (cytosol)
   Genes: CCH01_RS03430
   Rhea 30874; KEGG R02750; MetaNetX MNXR97781

2. 2-Deoxy-D-ribose-5-phosphate acetaldehyde-lyase, EC 4.1.2.4
   2-deoxy-D-ribose 5-phosphate(2-) <=> Acetaldehyde + Glyceraldehyde 3-phosphate  (cytosol)
   Genes: CCH01_RS04470
   MetaNetX MNXR50871

3. 2-dehydro-3-deoxy-D-gluconate-6-phosphate, EC 4.1.2.14
   2-Dehydro-3-deoxy-D-gluconate 6-phosphate <=> Glyceraldehyde 3-phosphate + Pyruvate  (cytosol)
   Genes: CCH01_RS10500 and CCH01_RS10500
   MetaNetX MNXR55318

4. Transaldolase, EC 2.2.1.2
   Glyceraldehyde 3-phosphate + Sedoheptulose 7-phosphate <=> D-Erythrose 4-phosphate + D-Fructose 6-phosphate  (cytosol)
   Genes: CCH01_RS02440 or CCH01_RS02070 or CCH01_RS09185
   KEGG R01827; MetaNetX MNXR104715

5. Sedoheptulose 1,7-bisphosphate D-glyceraldehyde-3-phosphate-lyase, EC 4.1.2.13
   Sedoheptulose 1,7-bisphosphate <=> Dihydroxyacetone phosphate + D-Erythrose 4-phosphate  (cytosol)
   Genes: CCH01_RS10075
   MetaNetX MNXR2186

6. Transketolase, EC 2.2.1.1
   D-Erythrose 4-phosphate + D-xylulose 5-phosphate(2-) <=> D-Fructose 6-phosphate + Glyceraldehyde 3-phosphate  (cytosol)
   Genes: (CCH01_RS12435 or CCH01_RS02065) or (CCH01_RS12440 or CCH01_RS02060)
   KEGG R01830; MetaNetX MNXR104869

7. Transketolase, EC 2.2.1.1
   alpha-D-Ribose 5-phosphate + D-xylulose 5-phosphate(2-) <=> Glyceraldehyde 3-phosphate + Sedoheptulose 7-phosphate  (cytosol)
   Genes: (CCH01_RS02065 or CCH01_RS12435) or (CCH01_RS12440 or CCH01_RS02060)
   MetaNetX MNXR104868

8. ATPSedoheptulose 7-phosphate 1-phosphotransferase, EC 2.7.1.11
   ATP + Sedoheptulose 7-phosphate => ADP + proton + Sedoheptulose 1,7-bisphosphate  (cytosol)
   Genes: CCH01_RS12270 or CCH01_RS08325
   MetaNetX MNXR4174

9. 2-Deoxy-D-Ribose 1-Phosphate 1, 5-Phosphomutase Ec:5.4.2.7
   2-Deoxy-D-ribose 1-phosphate <=> 2-deoxy-D-ribose 5-phosphate(2-)  (cytosol)
   Genes: CCH01_RS07140
   MetaNetX MNXR4396

10. Phosphopentomutase, EC 5.4.2.-, 5.4.2.2, 5.4.2.7
   alpha-D-Ribose 1-phosphate <=> alpha-D-Ribose 5-phosphate  (cytosol)
   Genes: CCH01_RS07140
   MetaNetX MNXR103115

11. Phosphoribosylpyrophosphate Synthetase, EC 2.7.6.1
   ATP + alpha-D-Ribose 5-phosphate <=> AMP + proton + 5-Phospho-alpha-D-ribose 1-diphosphate  (cytosol)
   Genes: CCH01_RS00690 or CCH01_RS07600
   MetaNetX MNXR103215

12. Ribose-5-Phosphate Isomerase, EC 5.3.1.6
   alpha-D-Ribose 5-phosphate <=> D-ribulose 5-phosphate(2-)  (cytosol)
   Genes: CCH01_RS11345
   MetaNetX MNXR104084

13. Ribulose 5-Phosphate 3-Epimerase, EC 5.1.3.1
   D-ribulose 5-phosphate(2-) <=> D-xylulose 5-phosphate(2-)  (cytosol)
   Genes: CCH01_RS05825
   KEGG R01529; MetaNetX MNXR104083

14. Ribokinase, EC 2.7.1.15
   ATP + D-ribose => ADP + proton + alpha-D-Ribose 5-phosphate  (cytosol)
   Genes: CCH01_RS03430
   MetaNetX MNXR103431

Genes: CCH01_RS03430, CCH01_RS04470, CCH01_RS10500, CCH01_RS10075, CCH01_RS12270, CCH01_RS08325, CCH01_RS07140, CCH01_RS00690, CCH01_RS07600, CCH01_RS05825, CCH01_RS11345, CCH01_RS02440, CCH01_RS02070, CCH01_RS09185, CCH01_RS02065, CCH01_RS12435, CCH01_RS12440, CCH01_RS02060